# External stimuli response > light > UV-B light

Organism: Actinidia chinensis
Source: MapMan bin assignment (PLAZA 5.0)

External stimuli response > light > UV-B light > photoreceptor (UVR8) (2):
Actinidia06583, Actinidia20040

External stimuli response > light > UV-B light > transcriptional regulator (HY5) (4):
- Actinidia22358
- Actinidia14615
- Actinidia13247
- Actinidia15681

External stimuli response > light > UV-B light > regulatory protein (RUP) (1):
Actinidia32866

Identifier: 26.1.3
Parent bin: External stimuli response > light
Child terms with annotated genes: External stimuli response > light > UV-B light > photoreceptor (UVR8) (2); External stimuli response > light > UV-B light > transcriptional regulator (HY5) (4); External stimuli response > light > UV-B light > regulatory protein (RUP) (1)
